D-ribose degradation in Ophiostoma piceae UAMH 11346

Class: Carbohydrate metabolism. Proteins placed by automatic annotation (unreviewed entries).

Sub-pathway: D-ribose 5-phosphate from beta-D-ribopyranose
Step 2 of 2: ribokinase (EC 2.7.1.15). Genes: F503_05052 (S3CAN4)
  D-ribose + ATP = D-ribose 5-phosphate + ADP + H(+) [RHEA:13697]
